Protein homeostasis > ubiquitin-proteasome system > ubiquitin-fold protein conjugation > Cullin-based ubiquitylation complexes > CUL3-BTB E3 ubiquitin ligase complexes > BTB/POZ substrate adaptor activities > substate adaptor (LRB)
Marchantia polymorpha, MapMan bin assignment (PLAZA 5.0)

Identifier: 19.2.2.8.2.2.2
Parent bin: Protein homeostasis > ubiquitin-proteasome system > ubiquitin-fold protein conjugation > Cullin-based ubiquitylation complexes > CUL3-BTB E3 ubiquitin ligase complexes > BTB/POZ substrate adaptor activities

Genes assigned to this bin (1):
- Mapoly0037s0107
